MapMan bin: Chromatin organisation > DNA methylation > RNA-independent DNA methylation > BRAT1-BRP1 anti-silencing regulator complex > component BRP1
Species: Arabidopsis thaliana
Database: MapMan bin assignment (MapMan store resource 532)
Identifier: 12.5.2.6.2
Parent bin: Chromatin organisation > DNA methylation > RNA-independent DNA methylation > BRAT1-BRP1 anti-silencing regulator complex

Genes assigned to this bin (1):
- AT3G15120 (P-loop containing nucleoside triphosphate hydrolases superfamily protein)
